Organism: Cardamine hirsuta
Source: MapMan bin assignment (PLAZA 5.0)

Genes assigned to this bin (9):
CARHR090290, CARHR092870, CARHR095050, CARHR127550, CARHR179180, CARHR186020, CARHR190050, CARHR234240, CARHR271800

MapMan bin: Protein modification > phosphorylation > protein aspartate phosphatase superfamily > FCP phosphatase families > subcluster H/CPL3-4 phosphatase
Identifier: 18.4.26.1.6
Parent bin: Protein modification > phosphorylation > protein aspartate phosphatase superfamily > FCP phosphatase families
